Organism: Polaribacter aestuariivivens. Proteins placed by automatic annotation (unreviewed entries).

Member: phosphatidylglycerol--prolipoprotein diacylglyceryl transferase (EC 2.5.1.145). Genes: lgt (FDT66_01280, A0A5S3NFE7)
  L-cysteinyl-[prolipoprotein] + a 1,2-diacyl-sn-glycero-3-phospho-(1'-sn-glycerol) = an S-1,2-diacyl-sn-glyceryl-L-cysteinyl-[prolipoprotein] + sn-glycerol 1-phosphate + H(+) [RHEA:56712]

Pathway: lipoprotein biosynthesis (diacylglyceryl transfer) (protein modification) in Polaribacter aestuariivivens.
